Organism: Quercus lobata
Source: MapMan bin assignment (PLAZA 5.0)

Genes assigned to this bin (1):
- LDA (limit dextrinase)

MapMan bin: Carbohydrate metabolism > starch metabolism > degradation > hydrolysis and phosphorolysis > starch-debranching activities > pullulanase (PU1)
Identifier: 3.2.3.3.2.2
Parent bin: Carbohydrate metabolism > starch metabolism > degradation > hydrolysis and phosphorolysis > starch-debranching activities
